MapMan bin: Photosynthesis > photophosphorylation > photosystem II > assembly > stabilizing factor (Psb33)
Species: Arabidopsis thaliana
Database: MapMan bin assignment (PLAZA 5.0)
Identifier: 1.1.1.3.13
Parent bin: Photosynthesis > photophosphorylation > photosystem II > assembly

Genes assigned to this bin (1):
- AT1G71500 (Rieske (2Fe-2S) domain-containing protein)
